Metabolic network rhea_ORYSJ of Oryza sativa subsp. japonica (Rice): one group of reactions.

- fumarylacetoacetase: 4-fumarylacetoacetate + H2O <=> H(+) + acetoacetate + fumarate [generic compartment 1]. Genes: LOC4328618

Group: Hydrolases: acting on carbon-carbon bonds (EC 3.7)
